Pathway: Necroptosis - Grus americana (Whooping crane)
KEGG pathway game04217
Organism: Grus americana (Whooping crane) (Eukaryotes > Animals > Birds > other Neoaves)
Genes are placed on KEGG's reference pathway by orthology. The organism may not use every step.
Only part of this genome's gene assignments is listed here.
Class: Cellular Processes > Cell growth and death

[Interactions and regulation (reference wiring, genes placed by orthology)]
CYBB activates CAMK2D/CAMK2G/CAMK2A.
CAMK2D/CAMK2G/CAMK2A indirectly activates the complex of SLC25A6 group (SLC25A6, SLC25A4, SLC25A31, SLC25A5) + VDAC1/VDAC2/VDAC3 + PPID.
129197998 [TNFRSF1A] activates TRADD.
TRADD binds TRAF2/TRAF5.
TRAF2/TRAF5 binds BIRC2/XIAP.
SPATA2 activates CYLD/129202885 [CYLD].
FADD binds CASP8.
CASP8 inhibits CYLD/129202885 [CYLD].
CFLAR inhibits CASP8.
The complex of VDAC1/VDAC2/VDAC3 + PPID binds SLC25A6 group.
IFNG activates IFNGR1.
IFNGR1 activates JAK1 group (JAK1, JAK2, JAK3, TYK2).
JAK1 group activates STAT1 group (STAT1, STAT3, STAT4, STAT6, 129195410 [STAT5B]).
Calcium cation activates 129206792 [PLA2G4]/129206922 [PLA2G4] and CAPN1/CAPN11/129204225 [CAPN2].
MAPK10/MAPK8/MAPK9 indirectly inhibits FTH1.
PARP1 activates Calcium cation.
CAPN1/CAPN11/129204225 [CAPN2] activates BID.
MLKL activates PGAM5.
PGAM5 activates DNM1L by dephosphorylation.
129202110 [H2A]/129208501 [H2A]/129215277 [H2A] binds the complex of AIFM1 + 129196785 [PPIA].
CHMP2A group (CHMP2A, CHMP4C, CHMP6, CHMP1B, CHMP1A, CHMP5, CHMP7) binds MLKL.
MLKL activates TRPM7.

[Genes]
GLUD1 (129208615): glutamate dehydrogenase (NAD(P)+) [K00261; EC 1.4.1.3]
FTH1 (129206581): ferritin heavy chain [K00522; EC 1.16.3.1]
PYGB (129203979): glycogen phosphorylase [K00688; EC 2.4.1.1]
PYGL (129207302): glycogen phosphorylase [K00688; EC 2.4.1.1]
CAPN1 (129198759): calpain-1 [K01367; EC 3.4.22.52]
CAPN11 (129204479): calpain-1 [K01367; EC 3.4.22.52]
GLUL (129209282): glutamine synthetase [K01915; EC 6.3.1.2]
129215584: glutamine synthetase [K01915; EC 6.3.1.2]
BCL2 (129203327): apoptosis regulator Bcl-2 [K02161]
FADD (129206938): FAS-associated death domain protein [K02373]
129197998: tumor necrosis factor receptor superfamily member 1A [K03158]
TRADD (129212499): tumor necrosis factor receptor type 1-associated DEATH domain protein [K03171]
TRAF2 (129215339): TNF receptor-associated factor 2 [K03173; EC 2.3.2.27]
129196785: peptidyl-prolyl cis-trans isomerase A (cyclophilin A) [K03767; EC 5.2.1.8]
129204225: calpain-2 [K03853; EC 3.4.22.53]
FASLG (129209393): tumor necrosis factor ligand superfamily member 6 [K04389]
CASP8 (129208279): caspase 8 [K04398; EC 3.4.22.61]
MAPK10 (129205724): mitogen-activated protein kinase 8/9/10 (c-Jun N-terminal kinase) [K04440; EC 2.7.11.24]
MAPK8 (129208758): mitogen-activated protein kinase 8/9/10 (c-Jun N-terminal kinase) [K04440; EC 2.7.11.24]
MAPK9 (129212653): mitogen-activated protein kinase 8/9/10 (c-Jun N-terminal kinase) [K04440; EC 2.7.11.24]
JAK2 (129199872): Janus kinase 2 [K04447; EC 2.7.10.2]
CAMK2D (129206491): calcium/calmodulin-dependent protein kinase (CaM kinase) II [K04515; EC 2.7.11.17]
CAMK2G (129209036): calcium/calmodulin-dependent protein kinase (CaM kinase) II [K04515; EC 2.7.11.17]
CAMK2A (129212642): calcium/calmodulin-dependent protein kinase (CaM kinase) II [K04515; EC 2.7.11.17]
IFNG (129214507): interferon gamma [K04687]
STAT3 (129195411): signal transducer and activator of transcription 3 [K04692]
TNFSF10 (129209806): tumor necrosis factor ligand superfamily member 10 [K04721]
CFLAR (129208002): CASP8 and FADD-like apoptosis regulator [K04724]
XIAP (129212009): E3 ubiquitin-protein ligase XIAP [K04725; EC 2.3.2.27]
BID (129204983): BH3 interacting domain death agonist [K04726]
AIFM1 (129211719): apoptosis-inducing factor 1 [K04727; EC 1.-.-.-]
TRPM7 (129210908): transient receptor potential cation channel subfamily M member 7 [K04982; EC 2.7.11.1]
IFNGR1 (129203919): interferon gamma receptor 1 [K05132]
TLR3 (129206262): toll-like receptor 3 [K05401]
VDAC1 (129212851): voltage-dependent anion channel protein 1 [K05862]
SLC25A6 (129201734): solute carrier family 25 (mitochondrial adenine nucleotide translocator), member 4/5/6/31 [K05863]
SLC25A4 (129206261): solute carrier family 25 (mitochondrial adenine nucleotide translocator), member 4/5/6/31 [K05863]
SLC25A31 (129206320): solute carrier family 25 (mitochondrial adenine nucleotide translocator), member 4/5/6/31 [K05863]
SLC25A5 (129211791): solute carrier family 25 (mitochondrial adenine nucleotide translocator), member 4/5/6/31 [K05863]
PPID (129205510): peptidyl-prolyl isomerase D [K05864; EC 5.2.1.8]
129202885: ubiquitin carboxyl-terminal hydrolase CYLD [K08601; EC 3.4.19.12]
CYLD (129212159): ubiquitin carboxyl-terminal hydrolase CYLD [K08601; EC 3.4.19.12]
MLKL (129212411): mixed lineage kinase domain-like [K08849; EC 2.7.11.1]
TRAF5 (129204140): TNF receptor-associated factor 5 [K09849]
HMGB1 (129211133): high mobility group protein B1 [K10802]
JAK1 (129209160): Janus kinase 1 [K11217; EC 2.7.10.2]
JAK3 (129197357): Janus kinase 3 [K11218; EC 2.7.10.2]
TYK2 (129198528): non-receptor tyrosine-protein kinase TYK2 [K11219; EC 2.7.10.2]
STAT1 (129207861): signal transducer and activator of transcription 1 [K11220]
STAT4 (129208109): signal transducer and activator of transcription 4 [K11222]
129195410: signal transducer and activator of transcription 5B [K11224]
STAT6 (129198177): signal transducer and activator of transcription 6 [K11225]
129202110: histone H2A type 2-C [K11251]
129208501: core histone macro-H2A.2 [K11251]
129215277: histone H2A type 2-C [K11251]
TNFAIP3 (129205101): tumor necrosis factor, alpha-induced protein 3 [K11859; EC 3.4.19.12]
CHMP2A (129198848): charged multivesicular body protein 2A [K12191]
CHMP6 (129214797): charged multivesicular body protein 6 [K12195]
CHMP1B (129211740): charged multivesicular body protein 1 [K12197]
CHMP1A (129212365): charged multivesicular body protein 1 [K12197]
CHMP5 (129202212): charged multivesicular body protein 5 [K12198]
SMPD1 (129201921): sphingomyelin phosphodiesterase [K12350; EC 3.1.4.12]
SQSTM1 (129212767): sequestosome 1 [K14381]
VDAC2 (129208597): voltage-dependent anion channel protein 2 [K15040]
VDAC3 (129196670): voltage-dependent anion channel protein 3 [K15041]
CHMP7 (129196676): charged multivesicular body protein 7 [K15053]
PGAM5 (129213692): serine/threonine-protein phosphatase PGAM5 [K15637; EC 3.1.3.16]
BIRC2 (129200368): baculoviral IAP repeat-containing protein 2/3 [K16060]
129206792: cytosolic phospholipase A2 epsilon-like isoform X1 [K16342; EC 3.1.1.4]
129206922: cytosolic phospholipase A2 beta-like isoform X1 [K16342; EC 3.1.1.4]
DNM1L (129204113): dynamin 1-like protein [K17065; EC 3.6.5.5]
SPATA2 (129214155): spermatogenesis-associated protein 2 [K17595]
CYBB (129206292): NADPH oxidase 2 [K21421; EC 1.-.-.-]
PARP1 (129204240): poly [ADP-ribose] polymerase 1 [K24070; EC 2.4.2.30]
CHMP4C (129203772): charged multivesicular body protein 4C [K24782]
